Pathway: Cysteine and methionine metabolism - Pseudopodoces humilis (Tibetan ground-tit)
KEGG pathway phi00270
Organism: Pseudopodoces humilis (Tibetan ground-tit) (Eukaryotes > Animals > Birds > Passeriformes)
The steps and any description are KEGG's general ones. This genome's genes are matched to them by orthology.
Class: Metabolism > Amino acid metabolism

Cysteine and methionine are sulfur-containing amino acids. Cysteine is synthesized from serine through different pathways in different organism groups. In bacteria and plants, cysteine is converted from serine (via acetylserine) by transfer of hydrogen sulfide. In animals, methionine-derived homocysteine is used as sulfur source and its condensation product with serine (cystathionine) is converted to cysteine. Cysteine is metabolized to pyruvate in multiple routes. Methionine is an essential amino acid, which animals cannot synthesize. In bacteria and plants, methionine is synthesized from aspartate. S-Adenosylmethionine (SAM), synthesized from methionine and ATP, is a methyl group donor in many important transfer reactions including DNA methylation for regulation of gene expression. SAM may also be used to regenerate methionine in the methionine salvage pathway.

## Methionine salvage pathway (module M00034, complete in this genome)
1. L-Methionine => S-Adenosyl-L-methionine. Orthophosphate + Diphosphate + S-Adenosyl-L-methionine <=> ATP + L-Methionine + H2O (R00177, EC 2.5.1.6). Catalysed by S-adenosylmethionine synthetase: MAT2A (102106904), MAT2B (102110263), MAT1A (102112985).
2. S-Adenosyl-L-methionine => S-Adenosylmethioninamine. S-Adenosyl-L-methionine + H+ <=> S-Adenosylmethioninamine + CO2 (R00178, EC 4.1.1.50). Catalysed by S-adenosylmethionine decarboxylase: AMD1 (102102607).
3. S-Adenosylmethioninamine => 5'-Methylthioadenosine. S-Adenosylmethioninamine + Putrescine <=> 5'-Methylthioadenosine + Spermidine (R01920, EC 2.5.1.16). Catalysed by spermidine synthase: SRM (102107678).
4. 5'-Methylthioadenosine => 5-Methylthio-D-ribose. Reaction R01401. No gene is listed for this step.
5. 5-Methylthio-D-ribose => S-Methyl-5-thio-D-ribose 1-phosphate. Reaction R04143. No gene is listed for this step.
  Alternative to steps 4-5: 5'-Methylthioadenosine => S-Methyl-5-thio-D-ribose 1-phosphate. 5'-Methylthioadenosine + Orthophosphate <=> Adenine + S-Methyl-5-thio-D-ribose 1-phosphate (R01402, EC 2.4.2.28). Catalysed by 5'-methylthioadenosine phosphorylase: MTAP (102111040); purine-nucleoside/S-methyl-5'-thioadenosine phosphorylase / adenosine deaminase: LACC1 (102110001).
6. S-Methyl-5-thio-D-ribose 1-phosphate <=> S-Methyl-5-thio-D-ribulose 1-phosphate (R04420, EC 5.3.1.23). Catalysed by methylthioribose-1-phosphate isomerase: MRI1 (102099366).
7. S-Methyl-5-thio-D-ribulose 1-phosphate => 2,3-Diketo-5-methylthiopentyl-1-phosphate. S-Methyl-5-thio-D-ribulose 1-phosphate <=> 2,3-Diketo-5-methylthiopentyl-1-phosphate + H2O (R07392, EC 4.2.1.109). Catalysed by methylthioribulose-1-phosphate dehydratase: APIP (102103607).
8. 2,3-Diketo-5-methylthiopentyl-1-phosphate => 2-Hydroxy-3-keto-5-methylthiopentenyl-1-phosphate. Reaction R07393. No gene is listed for this step.
9. 2-Hydroxy-3-keto-5-methylthiopentenyl-1-phosphate => 1,2-Dihydroxy-5-(methylthio)pent-1-en-3-one. Reaction R07394. No gene is listed for this step.
  Alternative to steps 8-9: 2,3-Diketo-5-methylthiopentyl-1-phosphate => 1,2-Dihydroxy-5-(methylthio)pent-1-en-3-one. 2,3-Diketo-5-methylthiopentyl-1-phosphate + H2O <=> 1,2-Dihydroxy-5-(methylthio)pent-1-en-3-one + Orthophosphate (R07395, EC 3.1.3.77). Catalysed by enolase-phosphatase E1: ENOPH1 (102108958).
10. 1,2-Dihydroxy-5-(methylthio)pent-1-en-3-one => 4-Methylthio-2-oxobutanoic acid. 1,2-Dihydroxy-5-(methylthio)pent-1-en-3-one + Oxygen <=> 4-Methylthio-2-oxobutanoic acid + Formate (R07364, EC 1.13.11.54). Catalysed by 1,2-dihydroxy-3-keto-5-methylthiopentene dioxygenase: ADI1 (102109414).
11. 4-Methylthio-2-oxobutanoic acid => L-Methionine. 4-Methylthio-2-oxobutanoic acid + L-Glutamate <=> L-Methionine + 2-Oxoglutarate (R07396, EC 2.6.1.5). Catalysed by tyrosine aminotransferase: TAT (102107453).

## Methionine degradation (module M00035, complete in this genome)
1. L-Methionine => S-Adenosyl-L-methionine. Reaction R00177 (MAT2A, MAT2B, MAT1A), as in step 1 of module M00034.
2. S-Adenosyl-L-methionine => S-Adenosyl-L-homocysteine. S-Adenosyl-L-methionine + DNA cytosine <=> S-Adenosyl-L-homocysteine + 5-Methylcytosine in DNA (R04858, EC 2.1.1.37). Catalysed by DNA (cytosine-5)-methyltransferase 1: DNMT1 (102113654); DNA (cytosine-5)-methyltransferase 3: DNMT3A (102103159); DNA (cytosine-5)-methyltransferase 3B: DNMT3B (102100132).
3. S-Adenosyl-L-homocysteine => L-Homocysteine. S-Adenosyl-L-homocysteine + H2O <=> Adenosine + L-Homocysteine (R00192, EC 3.13.2.1). Catalysed by adenosylhomocysteinase: AHCYL1 (102099287), AHCYL2 (102107815), AHCY (102113838).
4. L-Serine + L-Homocysteine => L-Cystathionine. L-Serine + L-Homocysteine <=> L-Cystathionine + H2O (R01290, EC 4.2.1.22). Catalysed by cystathionine beta-synthase: LOC102106314 (102106314), LOC102108034 (102108034).

## Further reactions
  L-Cystathionine => L-Homocysteine. L-Cystathionine + H2O <=> L-Homocysteine + Ammonia + Pyruvate (R01286, EC 4.4.1.13). Catalysed by kynurenine---oxoglutarate transaminase / cysteine-S-conjugate beta-lyase / glutamine---phenylpyruvate transaminase: KYAT3 (102108384), KYAT1 (102109435).
  L-Homocysteine => L-Methionine. 5-Methyltetrahydrofolate + L-Homocysteine <=> Tetrahydrofolate + L-Methionine (R00946, EC 2.1.1.13). Catalysed by 5-methyltetrahydrofolate--homocysteine methyltransferase: MTR (102105846).
  L-Cystathionine <=> L-Cysteine. L-Cystathionine + H2O <=> L-Cysteine + Ammonia + 2-Oxobutanoate (R01001, EC 4.4.1.1). Catalysed by cystathionine gamma-lyase: CTH (102103541), 102111557.
  4-Methylthio-2-oxobutanoic acid => L-Methionine. L-Methionine + H2O + Oxygen <=> 4-Methylthio-2-oxobutanoic acid + Ammonia + Hydrogen peroxide (R00648, EC 1.4.3.2). Catalysed by L-amino-acid oxidase: IL4I1 (102109935).
  S-Adenosyl-L-methionine => S-Adenosyl-L-homocysteine. S-Adenosyl-L-methionine + Glycine <=> S-Adenosyl-L-homocysteine + Sarcosine (R00367, EC 2.1.1.20). Catalysed by glycine N-methyltransferase: GNMT (102109993).
  S-Adenosylmethioninamine => 5'-Methylthioadenosine. S-Adenosylmethioninamine + Spermidine <=> 5'-Methylthioadenosine + Spermine (R02869, EC 2.5.1.22). Catalysed by spermine synthase: SMS (102114400).
  1,2-Dihydroxy-5-(methylthio)pent-1-en-3-one => 3-(Methylthio)propanoate. 1,2-Dihydroxy-5-(methylthio)pent-1-en-3-one + Oxygen <=> 3-(Methylthio)propanoate + Formate + CO (R07363, EC 1.13.11.53). Catalysed by 1,2-dihydroxy-3-keto-5-methylthiopentene dioxygenase: ADI1.
  L-Homocysteine => L-Methionine. Betaine + L-Homocysteine <=> N,N-Dimethylglycine + L-Methionine (R02821, EC 2.1.1.5). Catalysed by betaine-homocysteine S-methyltransferase: LOC102112767 (102112767).
  2-Oxobutanoate <=> (S)-2-Aminobutanoate. (S)-2-Aminobutanoate + 2-Oxoglutarate <=> 2-Oxobutanoate + L-Glutamate (R10991, EC 2.6.1.42). Catalysed by branched-chain amino acid aminotransferase: BCAT1 (102100493), BCAT2 (102104743).
  (S)-2-Aminobutanoate => gamma-L-Glutamyl-L-2-aminobutyrate. ATP + L-Glutamate + (S)-2-Aminobutanoate <=> ADP + Orthophosphate + gamma-L-Glutamyl-L-2-aminobutyrate (R10993, EC 6.3.2.2). Catalysed by glutamate---cysteine ligase catalytic subunit: GCLC (102104562); glutamate---cysteine ligase regulatory subunit: GCLM (102103238).
  gamma-L-Glutamyl-L-2-aminobutyrate => Ophthalmate. ATP + gamma-L-Glutamyl-L-2-aminobutyrate + Glycine <=> ADP + Orthophosphate + Ophthalmate (R10994, EC 6.3.2.3). Catalysed by glutathione synthase: GSS (102101529).
  2-Oxobutanoate <=> (S)-2-Aminobutanoate. L-Alanine + 2-Oxobutanoate <=> Pyruvate + (S)-2-Aminobutanoate (R10992, EC 2.6.1.44). Catalysed by alanine-glyoxylate transaminase / (R)-3-amino-2-methylpropionate-pyruvate transaminase: AGXT2 (102109437).
  L-Cysteine <=> Pyruvate. L-Cysteine + H2O <=> Hydrogen sulfide + Pyruvate + Ammonia (R00782, EC 4.4.1.1, 4.4.1.13). Catalysed by kynurenine---oxoglutarate transaminase / cysteine-S-conjugate beta-lyase / glutamine---phenylpyruvate transaminase: KYAT3, KYAT1; cystathionine gamma-lyase: CTH, 102111557.
  L-Cysteine => 3-Sulfino-L-alanine. L-Cysteine + Oxygen <=> 3-Sulfino-L-alanine (R00893, EC 1.13.11.20). Catalysed by cysteine dioxygenase: CDO1 (102111285).
  3-Sulfino-L-alanine => 3-Sulfinylpyruvate. 3-Sulfino-L-alanine + 2-Oxoglutarate <=> 3-Sulfinylpyruvate + L-Glutamate (R02619, EC 2.6.1.1). Catalysed by aspartate aminotransferase, cytoplasmic: GOT1 (102111515); aspartate aminotransferase, mitochondrial: GOT2 (102112368).
  Mercaptopyruvate => 3-Mercaptolactate. 3-Mercaptolactate + NAD+ <=> Mercaptopyruvate + NADH + H+ (R03104, EC 1.1.1.27). Catalysed by L-lactate dehydrogenase: LDHB (102105219), LDHA (102107358).
  Mercaptopyruvate => Pyruvate. Mercaptopyruvate + Thioredoxin <=> Hydrogen sulfide + Pyruvate + Thioredoxin disulfide (R03105, EC 2.8.1.2). Catalysed by thiosulfate/3-mercaptopyruvate sulfurtransferase: MPST (102105686), TST (102106000).
  L-Cysteine <=> Mercaptopyruvate. L-Cysteine + 2-Oxoglutarate <=> Mercaptopyruvate + Glutamate (R00896, EC 2.6.1.1). Catalysed by aspartate aminotransferase, cytoplasmic: GOT1; aspartate aminotransferase, mitochondrial: GOT2.
  L-Cysteate <=> 3-Sulfopyruvate. L-Cysteate + 2-Oxoglutarate <=> 3-Sulfopyruvate + L-Glutamate (R02433, EC 2.6.1.1). Catalysed by aspartate aminotransferase, cytoplasmic: GOT1; aspartate aminotransferase, mitochondrial: GOT2.
  L-Cystine => Thiocysteine. L-Cystine + H2O <=> Pyruvate + Ammonia + Thiocysteine (R02408, EC 4.4.1.1, 4.4.1.13). Catalysed by kynurenine---oxoglutarate transaminase / cysteine-S-conjugate beta-lyase / glutamine---phenylpyruvate transaminase: KYAT3, KYAT1; cystathionine gamma-lyase: CTH, 102111557.
  L-Serine => Dehydroalanine. L-Serine <=> Dehydroalanine + H2O (R00590, EC 4.3.1.17). Catalysed by L-serine/L-threonine ammonia-lyase: SDSL (102106622).
  O-Phospho-L-serine <=> 3-Phosphonooxypyruvate. O-Phospho-L-serine + 2-Oxoglutarate <=> 3-Phosphonooxypyruvate + L-Glutamate (R04173, EC 2.6.1.52). Catalysed by phosphoserine aminotransferase: PSAT1 (102102937).
  3-Phosphonooxypyruvate <=> 3-Phospho-D-glycerate. 3-Phospho-D-glycerate + NAD+ <=> 3-Phosphonooxypyruvate + NADH + H+ (R01513, EC 1.1.1.95). Catalysed by D-3-phosphoglycerate dehydrogenase / 2-oxoglutarate reductase: PHGDH (102109853).
  (2R)-3-Sulfolactate <=> 3-Sulfopyruvate. (2R)-3-Sulfolactate + NAD+ <=> 3-Sulfopyruvate + NADH + H+ (R07136, EC 1.1.1.37). Catalysed by malate dehydrogenase: MDH1 (102108399); malate dehydrogenase: MDH2 (102108401).

## Compounds on the reference map, across all species
S-Adenosyl-L-methionine; S-Adenosyl-L-homocysteine; Pyruvate; L-Alanine; L-Aspartate; Glutathione; Sulfate; L-Serine; L-Methionine; Sulfite; L-Cysteine; 2-Oxobutanoate; L-Homocysteine; 5'-Methylthioadenosine; 3-Phospho-D-glycerate; L-Homoserine; Hydrogen sulfide; Methanethiol; L-Aspartate 4-semialdehyde; L-Cystine; L-Cysteate; 3-Sulfino-L-alanine; D-Cysteine; Mercaptopyruvate; O-Acetyl-L-serine; O-Phospho-L-serine; O-Acetyl-L-homoserine; O-Phospho-L-homoserine; O-Succinyl-L-homoserine; S-Adenosylmethioninamine; 4-Methylthio-2-oxobutanoic acid; 1-Aminocyclopropane-1-carboxylate; L-Homocystine; Thiocysteine; Dehydroalanine; L-Cystathionine; (S)-2-Aminobutanoate; L-Methionine S-oxide; 4-Phospho-L-aspartate; 5-Methylthio-D-ribose; N-Formylmethionine; 3-Phosphonooxypyruvate; S-Inosyl-L-homocysteine; S-Ribosyl-L-homocysteine; S-Methyl-5-thio-D-ribose 1-phosphate; S-Methyl-5-thio-D-ribulose 1-phosphate; Nicotianamine; Aminoacyl-L-methionine; S-Glutathionyl-L-cysteine; 3-Sulfinylpyruvate; 3-Sulfopyruvate; 3-Mercaptolactate; S-Sulfo-L-cysteine; Ethylene; 3-(Methylthio)propanoate; Sulfur dioxide; 1-Deoxy-D-xylulose 5-phosphate; HSO3-; (S)-3-Sulfolactate; (2R)-3-Sulfolactate; 1,2-Dihydroxy-5-(methylthio)pent-1-en-3-one; 2,3-Diketo-5-methylthiopentyl-1-phosphate; 2-Hydroxy-3-keto-5-methylthiopentenyl-1-phosphate; N-Acyl-L-homoserine lactone; 5'-S-Methyl-5'-thioinosine; gamma-L-Glutamyl-L-2-aminobutyrate; Ophthalmate; S-Methyl-1-thio-D-xylulose 5-phosphate

## Modules complete in this genome
  Methionine degradation (M00035)
  Methionine salvage pathway (M00034)
  Cysteine biosynthesis, homocysteine + serine => cysteine (M00338)

## Related pathways
  Glycolysis / Gluconeogenesis; Alanine, aspartate and glutamate metabolism; Glycine, serine and threonine metabolism; Valine, leucine and isoleucine biosynthesis; Taurine and hypotaurine metabolism; Glutathione metabolism; Pyruvate metabolism; Propanoate metabolism; Pantothenate and CoA biosynthesis; Terpenoid backbone biosynthesis; Sulfur metabolism
